XMP biosynthesis via de novo pathway in Mucilaginibacter yixingensis

Class: Purine metabolism. Proteins placed by automatic annotation (unreviewed entries).

Sub-pathway: XMP from IMP
Step 1 of 1: IMP dehydrogenase (EC 1.1.1.205). Genes: guaB (C8P68_104455, A0A2T5JA54)
  IMP + NAD(+) + H2O = XMP + NADH + H(+) [RHEA:11708]
